Organism: Flaviflexus ciconiae. Proteins placed by automatic annotation (unreviewed entries).

Sub-pathway: D-fructose 6-phosphate from N-acetylneuraminate
Step 3 of 5: N-acylglucosamine-6-phosphate 2-epimerase (EC 5.1.3.9). Genes: nanE (EJ997_07100, A0A3Q9G6X5)
  an N-acyl-D-glucosamine 6-phosphate = an N-acyl-D-mannosamine 6-phosphate [RHEA:23932]

Pathway: N-acetylneuraminate degradation (amino-sugar metabolism) in Flaviflexus ciconiae.
